thiamine salvage IV (yeast) in Aureococcus anophagefferens
Subsystem of phaeogem Aureococcus anophagefferens, a genome-scale metabolic model of Aureococcus anophagefferens. It holds 7 reactions and 8 genes.

1. ATP:4-amino-5-hydroxymethyl-2-methylpyrimidine 5-phosphotransferase (OHMETPYRKIN-RXN)
   ATP + 4-amino-2-methyl-5-pyrimidinemethanol => H+ + ADP + 4-amino-2-methyl-5-(phosphooxymethyl)pyrimidine  (cytosol)
   Genes: (EGB07533 and EGB06309) or (EGB02605)

2. ATP:4-amino-2-methyl-5-phosphomethylpyrimidine phosphotransferase (PYRIMSYN3-RXN)
   4-amino-2-methyl-5-(phosphooxymethyl)pyrimidine + ATP => 4-amino-2-methyl-5-(diphosphooxymethyl)pyrimidine + ADP  (cytosol)
   Genes: (EGB07533 and EGB06309) or (EGB02605)

3. 2-Methyl-4-amino-5-hydroxymethylpyrimidine-diphosphate:4-methyl-5- (THI-P-SYN-RXN)
   4-methyl-5-(2-phosphooxyethyl)thiazole + 4-amino-2-methyl-5-(diphosphooxymethyl)pyrimidine + H+ => thiamine phosphate + diphosphate  (cytosol)
   Genes: (EGB07533) or (EGB06309)

4. acid phosphatase (RXNQT-4191)
   thiamine phosphate + H2O => thiamine + phosphate  (cytosol)
   Genes: EGB03854

5. thiamine diphosphokinase (THIAMIN-PYROPHOSPHOKINASE-RXN)
   thiamine + ATP => H+ + thiamine diphosphate + AMP  (cytosol)
   Genes: (EGB08235) or (EGB04585) or (EGB11871)

6. Thiamin hydrolase (THIAMINASE-RXN)
   H2O + thiamine => H+ + 5-(2-hydroxyethyl)-4-methylthiazole + 4-amino-2-methyl-5-pyrimidinemethanol  (cytosol)
   Genes: (EGB07533 and EGB06309) or (EGB02605)

7. ATP:4-methyl-5-(2-hydroxyethyl)-thiazole 2-phosphotransferase (THIAZOLSYN3-RXN)
   ATP + 5-(2-hydroxyethyl)-4-methylthiazole => H+ + ADP + 4-methyl-5-(2-phosphooxyethyl)thiazole  (cytosol)
   Genes: EGB06146